Phenylpropanoid biosynthesis - Setaria viridis (green foxtail)
KEGG pathway svs00940
Organism: Setaria viridis (green foxtail) (Eukaryotes > Plants > Monocots > Grass family)
Projected from a reference pathway through KEGG orthologs, so not all of it need apply to this organism.
Only part of this genome's gene assignments is listed here.
Class: Metabolism > Biosynthesis of other secondary metabolites

[Monolignol biosynthesis, phenylalanine/tyrosine => monolignol (module M00039, complete in this genome)]
(1) L-Phenylalanine => trans-Cinnamate. L-Phenylalanine <=> trans-Cinnamate + Ammonia (R00697, EC 4.3.1.24, 4.3.1.25). Catalysed by phenylalanine ammonia-lyase: 117836977, 117857065, 117865862; phenylalanine/tyrosine ammonia-lyase: 117862866, 117864498.
(2) trans-Cinnamate => 4-Coumarate. trans-Cinnamate + [Reduced NADPH---hemoprotein reductase] + Oxygen <=> 4-Coumarate + [Oxidized NADPH---hemoprotein reductase] + H2O (R02253, EC 1.14.14.91). Catalysed by trans-cinnamate 4-monooxygenase: 117848910, 117850934, 117855309.
(3) New starting compound: L-Tyrosine => 4-Coumarate. L-Tyrosine <=> 4-Coumarate + Ammonia (R00737, EC 4.3.1.25). Catalysed by phenylalanine/tyrosine ammonia-lyase: 117862866, 117864498.
(4) 4-Coumarate => p-Coumaroyl-CoA. ATP + 4-Coumarate + CoA <=> AMP + Diphosphate + p-Coumaroyl-CoA (R01616, EC 6.2.1.12). Catalysed by 4-coumarate--CoA ligase: 117834046, 117834095, 117836629, 117836725, 117837370, 117837975, 117840763, 117840893, 117846890, 117850698, 117852348, 117858119, 117859793, 117859839, 117860009, 117865215.
(5) p-Coumaroyl-CoA => 4-Hydroxycinnamyl aldehyde. Reaction R01615.
(6) 4-Hydroxycinnamyl aldehyde => 4-Coumaryl alcohol. Reaction R07437.
(7) From the product of step 4: p-Coumaroyl-CoA => 4-Coumaroylshikimate. p-Coumaroyl-CoA + Shikimate <=> CoA + 4-Coumaroylshikimate (R02416, EC 2.3.1.133). Catalysed by shikimate O-hydroxycinnamoyltransferase: 117842650, 117851992, 117857580, 117860187, 117861555, 117862822, 117865333.
(8) 4-Coumaroylshikimate => 5-O-Caffeoylshikimic acid. 4-Coumaroylshikimate + [Reduced NADPH---hemoprotein reductase] + Oxygen <=> 5-O-Caffeoylshikimic acid + [Oxidized NADPH---hemoprotein reductase] + H2O (R06582, EC 1.14.14.96). Catalysed by 5-O-(4-coumaroyl)-D-quinate 3'-monooxygenase: 117849885.
(9) 5-O-Caffeoylshikimic acid => Caffeoyl-CoA. 5-O-Caffeoylshikimic acid + CoA <=> Caffeoyl-CoA + Shikimate (R07433, EC 2.3.1.133). Catalysed by shikimate O-hydroxycinnamoyltransferase: 117842650, 117851992, 117857580, 117860187, 117861555, 117862822, 117865333.
(10) Caffeoyl-CoA => Feruloyl-CoA. Reaction R01942.
(11) Feruloyl-CoA => Coniferyl aldehyde. Reaction R02193.
(12) Coniferyl aldehyde => Coniferyl alcohol. Reaction R02593.
(13) From the product of step 11: Coniferyl aldehyde => 5-Hydroxyconiferaldehyde. Coniferyl aldehyde + NADPH + H+ + Oxygen <=> 5-Hydroxyconiferaldehyde + NADP+ + H2O (R06572, EC 1.14.13.-). Catalysed by ferulate-5-hydroxylase: 117840528.
(14) 5-Hydroxyconiferaldehyde => Sinapoyl aldehyde. 5-Hydroxyconiferaldehyde + S-Adenosyl-L-methionine <=> Sinapoyl aldehyde + S-Adenosyl-L-homocysteine (R06576, EC 2.1.1.68). Catalysed by caffeic acid 3-O-methyltransferase / acetylserotonin O-methyltransferase / flavone 3'-O-methyltransferase: 117861177.
(15) Sinapoyl aldehyde => Sinapyl alcohol. Reaction R03918.

[Further reactions]
* trans-Cinnamate => Cinnamoyl-CoA. ATP + trans-Cinnamate + CoA <=> AMP + Diphosphate + Cinnamoyl-CoA (R02255, EC 6.2.1.12). Catalysed by 4-coumarate--CoA ligase: 117834046, 117834095, 117836629, 117836725, 117837370, 117837975, 117840763, 117840893, 117846890, 117850698, 117852348, 117858119, 117859793, 117859839, 117860009, 117865215.
* Cinnamoyl-CoA => p-Coumaroyl-CoA. Cinnamoyl-CoA + [Reduced NADPH---hemoprotein reductase] + Oxygen <=> p-Coumaroyl-CoA + [Oxidized NADPH---hemoprotein reductase] + H2O (R08815, EC 1.14.14.91). Catalysed by trans-cinnamate 4-monooxygenase: 117848910, 117850934, 117855309.
* p-Coumaroyl-CoA => p-Coumaroyl quinic acid. p-Coumaroyl-CoA + Quinate <=> CoA + p-Coumaroyl quinic acid (R07432, EC 2.3.1.133). Catalysed by shikimate O-hydroxycinnamoyltransferase: 117842650, 117851992, 117857580, 117860187, 117861555, 117862822, 117865333.
* p-Coumaroyl quinic acid => Chlorogenate. p-Coumaroyl quinic acid + [Reduced NADPH---hemoprotein reductase] + Oxygen <=> Chlorogenate + [Oxidized NADPH---hemoprotein reductase] + H2O (R04342, EC 1.14.14.96). Catalysed by 5-O-(4-coumaroyl)-D-quinate 3'-monooxygenase: 117849885.
* Chlorogenate => Caffeoyl-CoA. Caffeoyl-CoA + Quinate <=> CoA + Chlorogenate (R01945, EC 2.3.1.133). Catalysed by shikimate O-hydroxycinnamoyltransferase: 117842650, 117851992, 117857580, 117860187, 117861555, 117862822, 117865333.
* Caffeyl alcohol => Coniferyl alcohol. Caffeyl alcohol + S-Adenosyl-L-methionine <=> Coniferyl alcohol + S-Adenosyl-L-homocysteine (R06575, EC 2.1.1.68). Catalysed by caffeic acid 3-O-methyltransferase / acetylserotonin O-methyltransferase / flavone 3'-O-methyltransferase: 117861177.
* Coniferyl alcohol <=> Guaiacyl lignin (R02596, EC 1.11.1.7). Catalysed by peroxidase: 117835781, 117836025, 117836909, 117836917, 117837030, 117839700, 117842383, 117842493, 117843180, 117843229, 117843390, 117845400, 117845496, 117845798, 117847231, 117847312, 117847811, 117847928, 117849695, 117850082, 117850284, 117850896, 117850981, 117851218, 117851253, 117851254, 117851742, 117852095, 117854816, 117855242, 117855259, 117855531, 117855588, 117855950, 117857239, 117858260, 117858631, 117865201; peroxiredoxin 6: 117845850.
* Coniferyl alcohol => 5-Hydroxyconiferyl alcohol. Coniferyl alcohol + NADPH + H+ + Oxygen <=> 5-Hydroxyconiferyl alcohol + NADP+ + H2O (R06573, EC 1.14.13.-). Catalysed by ferulate-5-hydroxylase: 117840528.
* 5-Hydroxyconiferyl alcohol => Sinapyl alcohol. 5-Hydroxyconiferyl alcohol + S-Adenosyl-L-methionine <=> Sinapyl alcohol + S-Adenosyl-L-homocysteine (R06577, EC 2.1.1.68). Catalysed by caffeic acid 3-O-methyltransferase / acetylserotonin O-methyltransferase / flavone 3'-O-methyltransferase: 117861177.
* Sinapyl alcohol <=> Syringyl lignin (R03919, EC 1.11.1.7). Catalysed by peroxidase: 117835781, 117836025, 117836909, 117836917, 117837030, 117839700, 117842383, 117842493, 117843180, 117843229, 117843390, 117845400, 117845496, 117845798, 117847231, 117847312, 117847811, 117847928, 117849695, 117850082, 117850284, 117850896, 117850981, 117851218, 117851253, 117851254, 117851742, 117852095, 117854816, 117855242, 117855259, 117855531, 117855588, 117855950, 117857239, 117858260, 117858631, 117865201; peroxiredoxin 6: 117845850.
* 5-Hydroxyconiferyl alcohol <=> 5-Hydroxy-guaiacyl lignin (R07443, EC 1.11.1.7). Catalysed by peroxidase: 117835781, 117836025, 117836909, 117836917, 117837030, 117839700, 117842383, 117842493, 117843180, 117843229, 117843390, 117845400, 117845496, 117845798, 117847231, 117847312, 117847811, 117847928, 117849695, 117850082, 117850284, 117850896, 117850981, 117851218, 117851253, 117851254, 117851742, 117852095, 117854816, 117855242, 117855259, 117855531, 117855588, 117855950, 117857239, 117858260, 117858631, 117865201; peroxiredoxin 6: 117845850.
* Caffeic aldehyde => Coniferyl aldehyde. Caffeic aldehyde + S-Adenosyl-L-methionine <=> Coniferyl aldehyde + S-Adenosyl-L-homocysteine (R06574, EC 2.1.1.68). Catalysed by caffeic acid 3-O-methyltransferase / acetylserotonin O-methyltransferase / flavone 3'-O-methyltransferase: 117861177.
* Ferulate => Feruloyl-CoA. ATP + Ferulate + CoA <=> AMP + Diphosphate + Feruloyl-CoA (R02194, EC 6.2.1.12). Catalysed by 4-coumarate--CoA ligase: 117834046, 117834095, 117836629, 117836725, 117837370, 117837975, 117840763, 117840893, 117846890, 117850698, 117852348, 117858119, 117859793, 117859839, 117860009, 117865215.
* Sinapate => Sinapoyl-CoA. ATP + Sinapate + CoA <=> AMP + Diphosphate + Sinapoyl-CoA (R02221, EC 6.2.1.12). Catalysed by 4-coumarate--CoA ligase: 117834046, 117834095, 117836629, 117836725, 117837370, 117837975, 117840763, 117840893, 117846890, 117850698, 117852348, 117858119, 117859793, 117859839, 117860009, 117865215.
* Ferulate => 5-Hydroxyferulic acid. Ferulate + NADPH + H+ + Oxygen <=> 5-Hydroxyferulic acid + NADP+ + H2O (R07440, EC 1.14.13.-). Catalysed by ferulate-5-hydroxylase: 117840528.
* 5-Hydroxyferulic acid => Sinapate. S-Adenosyl-L-methionine + 5-Hydroxyferulic acid <=> S-Adenosyl-L-homocysteine + Sinapate (R02379, EC 2.1.1.68). Catalysed by caffeic acid 3-O-methyltransferase / acetylserotonin O-methyltransferase / flavone 3'-O-methyltransferase: 117861177.
* 5-Hydroxyferulic acid => 5-Hydroxyferuloyl-CoA. 5-Hydroxyferulic acid + CoA + ATP <=> 5-Hydroxyferuloyl-CoA + AMP + Diphosphate (R06583, EC 6.2.1.12). Catalysed by 4-coumarate--CoA ligase: 117834046, 117834095, 117836629, 117836725, 117837370, 117837975, 117840763, 117840893, 117846890, 117850698, 117852348, 117858119, 117859793, 117859839, 117860009, 117865215.
* Caffeate => Caffeoyl-CoA. ATP + Caffeate + CoA <=> AMP + Diphosphate + Caffeoyl-CoA (R01943, EC 6.2.1.12). Catalysed by 4-coumarate--CoA ligase: 117834046, 117834095, 117836629, 117836725, 117837370, 117837975, 117840763, 117840893, 117846890, 117850698, 117852348, 117858119, 117859793, 117859839, 117860009, 117865215.
* Caffeate => Ferulate. S-Adenosyl-L-methionine + Caffeate <=> S-Adenosyl-L-homocysteine + Ferulate (R03366, EC 2.1.1.68). Catalysed by caffeic acid 3-O-methyltransferase / acetylserotonin O-methyltransferase / flavone 3'-O-methyltransferase: 117861177.
* 4-Coumaryl alcohol <=> p-Hydroxyphenyl lignin (R04007, EC 1.11.1.7). Catalysed by peroxidase: 117835781, 117836025, 117836909, 117836917, 117837030, 117839700, 117842383, 117842493, 117843180, 117843229, 117843390, 117845400, 117845496, 117845798, 117847231, 117847312, 117847811, 117847928, 117849695, 117850082, 117850284, 117850896, 117850981, 117851218, 117851253, 117851254, 117851742, 117852095, 117854816, 117855242, 117855259, 117855531, 117855588, 117855950, 117857239, 117858260, 117858631, 117865201; peroxiredoxin 6: 117845850.
* 5-O-Caffeoylshikimic acid => Caffeate. 5-O-Caffeoylshikimic acid + H2O <=> Caffeate + Shikimate (R10701, EC 3.1.1.-). Catalysed by caffeoylshikimate esterase: 117849668, 117850404.

[Modules complete in this genome]
* Flavanone biosynthesis, phenylalanine => naringenin (M00137)
* Monolignol biosynthesis, phenylalanine/tyrosine => monolignol (M00039)
